# Protein modification > phosphorylation > protein serine/threonine phosphatase superfamily > PPP Fe-Zn-dependent phosphatase families > PP4-class phosphatase complex > catalytic component PP4c

Organism: Eucalyptus grandis
Source: MapMan bin assignment (PLAZA 5.0)

Genes assigned to this bin (1):
- LOC104450269 (serine/threonine-protein phosphatase PP-X isozyme 2)

Identifier: 18.4.25.1.3.1
Parent bin: Protein modification > phosphorylation > protein serine/threonine phosphatase superfamily > PPP Fe-Zn-dependent phosphatase families > PP4-class phosphatase complex
